Citrate cycle (TCA cycle) - Owariibacterium komagatae
KEGG pathway oko00020
Organism: Owariibacterium komagatae (Prokaryotes > Bacteria > Clostridia > Owariibacterium)
The steps and any description are KEGG's general ones. This genome's genes are matched to them by orthology.
Only part of this genome's gene assignments is listed here.
Class: Metabolism > Carbohydrate metabolism

Citrate cycle, first carbon oxidation, oxaloacetate => 2-oxoglutarate (module M00010, complete in this genome)
Step 1: Oxaloacetate + Acetyl-CoA <=> Citrate. Citrate + CoA <=> Acetyl-CoA + H2O + Oxaloacetate (R00351, EC 2.3.3.5). Catalysed by 2-methylcitrate synthase: Ruko_33200.
Step 2: Citrate <=> Isocitrate. Reaction R01325 then R01900 or R01324.
Step 3: Isocitrate <=> 2-Oxoglutarate. Isocitrate + NAD+ <=> 2-Oxoglutarate + CO2 + NADH + H+ (R00709, EC 1.1.1.41). Catalysed by isocitrate dehydrogenase (NAD+): Ruko_04180.

Further reactions
- Pyruvate <=> Acetyl-CoA. 2 Reduced ferredoxin + Acetyl-CoA + CO2 + 2 H+ <=> 2 Oxidized ferredoxin + Pyruvate + CoA (R01196, EC 1.2.7.1). Catalysed by pyruvate-ferredoxin/flavodoxin oxidoreductase: nifJ (Ruko_20320).

Modules complete in this genome
- Citrate cycle, first carbon oxidation, oxaloacetate => 2-oxoglutarate (M00010)
- Pyruvate oxidation, pyruvate => acetyl-CoA (M00307)
